Organism: Cruoricaptor ignavus. Proteins placed by automatic annotation (unreviewed entries).

Sub-pathway: adenosylcobalamin from cob(II)yrinate a,c-diamide
Step 2 of 7: corrinoid adenosyltransferase (EC 2.5.1.17). Genes: SAMN05443429_10836 (A0A1M6G308)
  2 cob(II)alamin + reduced [electron-transfer flavoprotein] + 2 ATP = 2 adenosylcob(III)alamin + 2 triphosphate + oxidized [electron-transfer flavoprotein] + 3 H(+) [RHEA:28671]
  2 cob(II)yrinate a,c diamide + reduced [electron-transfer flavoprotein] + 2 ATP = 2 adenosylcob(III)yrinate a,c-diamide + 2 triphosphate + oxidized [electron-transfer flavoprotein] + 3 H(+) [RHEA:11528]

Pathway: adenosylcobalamin biosynthesis (cofactor biosynthesis) in Cruoricaptor ignavus.
